Organism: Triticum dicoccoides
Source: MapMan bin assignment (PLAZA 5.0)

Genes assigned to this bin (4):
- LOC119277073 (mitochondrial import inner membrane translocase subunit TIM50-like)
- LOC119269083 (mitochondrial import inner membrane translocase subunit TIM50-like)
- TRIDC1AG049460
- TRIDC1BG056200

MapMan bin: Protein translocation > mitochondrion > inner mitochondrion membrane TIM translocation system > phosphatase component Tim50
Identifier: 23.2.3.7
Parent bin: Protein translocation > mitochondrion > inner mitochondrion membrane TIM translocation system
